A KEGG organism pathway
Organism: Xenorhabdus stockiae (Prokaryotes > Bacteria > Enterobacteria > Xenorhabdus)
Genes are placed on KEGG's reference pathway by orthology. The organism may not use every step.
Only part of this genome's gene assignments is listed here.

[Reaction sequence 1]
(1) Sedoheptulose 7-phosphate <=> D-glycero-beta-D-manno-Heptose 7-phosphate (R05645, EC 5.3.1.28). Catalysed by D-sedoheptulose 7-phosphate isomerase: lpcA (AB0856_003061).
(2) D-glycero-beta-D-manno-Heptose 7-phosphate => D-glycero-beta-D-manno-Heptose 1,7-bisphosphate. ATP + D-glycero-beta-D-manno-Heptose 7-phosphate <=> ADP + D-glycero-beta-D-manno-Heptose 1,7-bisphosphate (R05646, EC 2.7.1.167). Catalysed by D-beta-D-heptose 7-phosphate kinase / D-beta-D-heptose 1-phosphate adenosyltransferase: hldE (AB0856_003509).
(3) D-glycero-beta-D-manno-Heptose 1,7-bisphosphate => D-glycero-beta-D-manno-Heptose 1-phosphate. D-glycero-beta-D-manno-Heptose 1,7-bisphosphate + H2O <=> D-glycero-beta-D-manno-Heptose 1-phosphate + Orthophosphate (R05647, EC 3.1.3.82). Catalysed by D-glycero-D-manno-heptose 1,7-bisphosphate phosphatase: gmhB (AB0856_003435).
(4) D-glycero-beta-D-manno-Heptose 1-phosphate => ADP-D-glycero-beta-D-manno-heptose. ATP + D-glycero-beta-D-manno-Heptose 1-phosphate <=> Diphosphate + ADP-D-glycero-beta-D-manno-heptose (R05644, EC 2.7.7.70). Catalysed by D-beta-D-heptose 7-phosphate kinase / D-beta-D-heptose 1-phosphate adenosyltransferase: hldE.
(5) ADP-D-glycero-beta-D-manno-heptose <=> ADP-L-glycero-beta-D-manno-heptose (R05176, EC 5.1.3.20). Catalysed by ADP-L-glycero-D-manno-heptose 6-epimerase: rfaD (AB0856_003911).

[Reaction sequence 2]
(1) D-Ribulose 5-phosphate <=> D-Arabinose 5-phosphate. D-Arabinose 5-phosphate <=> D-Ribulose 5-phosphate (R01530, EC 5.3.1.13). Catalysed by arabinose-5-phosphate isomerase: kdsD (AB0856_000480).
(2) D-Arabinose 5-phosphate => 3-Deoxy-D-manno-octulosonate 8-phosphate. 3-Deoxy-D-manno-octulosonate 8-phosphate + Orthophosphate <=> Phosphoenolpyruvate + D-Arabinose 5-phosphate + H2O (R03254, EC 2.5.1.55). Catalysed by 2-dehydro-3-deoxyphosphooctonate aldolase (KDO 8-P synthase): kdsA (AB0856_001837).
(3) 3-Deoxy-D-manno-octulosonate 8-phosphate => 3-Deoxy-D-manno-octulosonate. 3-Deoxy-D-manno-octulosonate 8-phosphate + H2O <=> 3-Deoxy-D-manno-octulosonate + Orthophosphate (R03350, EC 3.1.3.45). Catalysed by 3-deoxy-D-manno-octulosonate 8-phosphate phosphatase (KDO 8-P phosphatase): kdsC (AB0856_000479).
(4) 3-Deoxy-D-manno-octulosonate => CMP-3-deoxy-D-manno-octulosonate. CTP + 3-Deoxy-D-manno-octulosonate <=> Diphosphate + CMP-3-deoxy-D-manno-octulosonate (R03351, EC 2.7.7.38). Catalysed by 3-deoxy-manno-octulosonate cytidylyltransferase (CMP-KDO synthetase): kdsB (AB0856_002696).

[Reaction sequence 3 (genes listed for only part of it)]
(1) Sedoheptulose 7-phosphate <=> D-glycero-alpha-D-manno-Heptose 7-phosphate (R09769, EC 5.3.1.28). Catalysed by D-sedoheptulose 7-phosphate isomerase: lpcA.
(2) D-glycero-alpha-D-manno-Heptose 7-phosphate => D-glycero-alpha-D-manno-Heptose 1,7-bisphosphate. Reaction R09770.
(3) D-glycero-alpha-D-manno-Heptose 1,7-bisphosphate => D-glycero-alpha-D-manno-Heptose 1-phosphate. D-glycero-alpha-D-manno-Heptose 1,7-bisphosphate + H2O <=> D-glycero-alpha-D-manno-Heptose 1-phosphate + Orthophosphate (R09771, EC 3.1.3.83). Catalysed by D-glycero-D-manno-heptose 1,7-bisphosphate phosphatase: gmhB.
(4) D-glycero-alpha-D-manno-Heptose 1-phosphate => GDP-D-glycero-alpha-D-manno-heptose. Reaction R09772.

[Further reactions]
UDP-L-Ara4O => UDP-L-Ara4N. UDP-L-Ara4O + L-Glutamate <=> UDP-L-Ara4N + 2-Oxoglutarate (R07659, EC 2.6.1.87). Catalysed by UDP-4-amino-4-deoxy-L-arabinose-oxoglutarate aminotransferase: arnB (AB0856_002313).
UDP-L-Ara4FN => Undecaprenyl phosphate alpha-L-Ara4FN. UDP-L-Ara4FN + di-trans,poly-cis-Undecaprenyl phosphate <=> Undecaprenyl phosphate alpha-L-Ara4FN + UDP (R07661, EC 2.4.2.53). Catalysed by undecaprenyl-phosphate 4-deoxy-4-formamido-L-arabinose transferase: arnC (AB0856_002312).
dTDP-glucose => dTDP-4-oxo-6-deoxy-D-glucose. dTDP-glucose <=> dTDP-4-oxo-6-deoxy-D-glucose + H2O (R06513, EC 4.2.1.46). Catalysed by dTDP-glucose 4,6-dehydratase: rffG (AB0856_003758).
UDP-2-acetamido-2,6-dideoxy-beta-L-talose <=> UDP-N-acetyl-beta-L-fucosamine (R10676, EC 5.1.3.28). Catalysed by UDP-N-acetyl-L-fucosamine synthase: wecB (AB0856_003899).
UDP-N-acetyl-alpha-D-glucosamine <=> UDP-N-acetyl-D-mannosamine (R00420, EC 5.1.3.14). Catalysed by UDP-N-acetylglucosamine 2-epimerase (non-hydrolysing): wecB (AB0856_003760).
D-Glucose 1-phosphate <=> UDP-glucose. UTP + D-Glucose 1-phosphate <=> Diphosphate + UDP-glucose (R00289, EC 2.7.7.9). Catalysed by UTP--glucose-1-phosphate uridylyltransferase: galU (AB0856_002211).
N-Acetyl-alpha-D-glucosamine 1-phosphate => UDP-N-acetyl-alpha-D-glucosamine. UTP + N-Acetyl-alpha-D-glucosamine 1-phosphate <=> Diphosphate + UDP-N-acetyl-alpha-D-glucosamine (R00416, EC 2.7.7.23). Catalysed by bifunctional UDP-N-acetylglucosamine pyrophosphorylase / glucosamine-1-phosphate N-acetyltransferase: glmU (AB0856_000040).

Name of this pathway: O-Antigen nucleotide sugar biosynthesis - Xenorhabdus stockiae
KEGG pathway xsk00541
Class: Metabolism > Glycan biosynthesis and metabolism

[Modules complete in this genome]
CMP-KDO biosynthesis, ribulose-5P => CMP-KDO (M00063)
ADP-LDmanHep biosynthesis, sedoheptulose-7P => ADP-LDmanHep (M00064)
Und-P-alpha-L-Ara4N biosynthesis, UDP-Glc => UDP-L-Ara4FN => Und-P-alpha-L-Ara4N (M00761)
UDP-ManNAcA biosynthesis, UDP-GlcNAc => UDP-ManNAcA (M01014)
dTDP-D-Fuc4NAc biosynthesis, Glc-1P => dTDP-D-Fuc4NAc (M01025)
